Pathway: Pyruvate metabolism - Desulfovibrio aminophilus
KEGG pathway dami00620
Organism: Desulfovibrio aminophilus (Prokaryotes > Bacteria > Thermodesulfobacteriota > Desulfovibrio)
Projected from a reference pathway through KEGG orthologs, so not all of it need apply to this organism.
Only part of this genome's gene assignments is listed here.
Class: Metabolism > Carbohydrate metabolism

Reactions
* Phosphoenolpyruvate => Pyruvate. ATP + Pyruvate <=> ADP + Phosphoenolpyruvate (R00200, EC 2.7.1.40). Catalysed by pyruvate kinase: pyk (ACEB74_06825), pyk (ACEB74_16600).
* Phosphoenolpyruvate => Pyruvate. Nucleoside triphosphate + Pyruvate <=> NDP + Phosphoenolpyruvate (R02320, EC 2.7.1.40). Catalysed by pyruvate kinase: pyk.
* (S)-Malate <=> Fumarate. (S)-Malate <=> Fumarate + H2O (R01082, EC 4.2.1.2). Catalysed by fumarate hydratase subunit beta: ACEB74_05105.
